# beta-Alanine metabolism - Neorhizobium petrolearium
KEGG pathway npm00410
Organism: Neorhizobium petrolearium (Prokaryotes > Bacteria > Alphaproteobacteria > Neorhizobium)
Genes are placed on KEGG's reference pathway by orthology. The organism may not use every step.
Class: Metabolism > Metabolism of other amino acids

Pyrimidine degradation, uracil => beta-alanine, thymine => 3-aminoisobutanoate (module M00046, complete in this genome):
1. Uracil <=> 5,6-Dihydrouracil. 5,6-Dihydrouracil + NAD+ <=> Uracil + NADH + H+ (R00977, EC 1.3.1.1). Catalysed by dihydropyrimidine dehydrogenase (NAD+) subunit PreT: QEO92_15445; dihydropyrimidine dehydrogenase (NAD+) subunit PreA: preA (QEO92_15450).
2. 5,6-Dihydrouracil <=> 3-Ureidopropionate. 5,6-Dihydrouracil + H2O <=> 3-Ureidopropionate (R02269, EC 3.5.2.2). Catalysed by dihydropyrimidinase: hydA (QEO92_15620), hydA (QEO92_28100).
3. 3-Ureidopropionate <=> beta-Alanine. 3-Ureidopropionate + H2O <=> beta-Alanine + CO2 + Ammonia (R00905, EC 3.5.1.6). Catalysed by beta-ureidopropionase / N-carbamoyl-L-amino-acid hydrolase: QEO92_12060, QEO92_15610.
4. New starting compound: Thymine => (R)-5,6-Dihydrothymine. (R)-5,6-Dihydrothymine + NAD+ <=> Thymine + NADH + H+ (R11026, EC 1.3.1.1). Catalysed by dihydropyrimidine dehydrogenase (NAD+) subunit PreT: QEO92_15445; dihydropyrimidine dehydrogenase (NAD+) subunit PreA: preA.
5. (R)-5,6-Dihydrothymine => (R)-3-Ureidoisobutyrate. (R)-5,6-Dihydrothymine + H2O <=> (R)-3-Ureidoisobutyrate (R03055, EC 3.5.2.2). Catalysed by dihydropyrimidinase: hydA.
6. (R)-3-Ureidoisobutyrate => (R)-3-Amino-2-methylpropanoate. (R)-3-Ureidoisobutyrate + H2O <=> (R)-3-Amino-2-methylpropanoate + CO2 + Ammonia (R04666, EC 3.5.1.6). Catalysed by beta-ureidopropionase / N-carbamoyl-L-amino-acid hydrolase: QEO92_12060, QEO92_15610.

Further reactions:
- Propanoyl-CoA <=> Propenoyl-CoA. Electron-transferring flavoprotein + Propanoyl-CoA <=> Reduced electron-transferring flavoprotein + Propenoyl-CoA (R04432, EC 1.3.8.1). Catalysed by butyryl-CoA dehydrogenase: QEO92_31205, QEO92_31370.
- Propenoyl-CoA <=> 3-Hydroxypropionyl-CoA. 3-Hydroxypropionyl-CoA <=> Propenoyl-CoA + H2O (R03045, EC 4.2.1.17). Catalysed by enoyl-CoA hydratase: QEO92_26840; 3-hydroxyacyl-CoA dehydrogenase / enoyl-CoA hydratase / 3-hydroxybutyryl-CoA epimerase: QEO92_01050.
- 3-Oxopropanoate => Acetyl-CoA. 3-Oxopropanoate + CoA + NAD+ <=> Acetyl-CoA + CO2 + NADH + H+ (R00705, EC 1.2.1.18, 1.2.1.27). Catalysed by malonate-semialdehyde dehydrogenase (acetylating) / methylmalonate-semialdehyde dehydrogenase: QEO92_01785.
- 3-Oxopropanoate => Acetyl-CoA. 3-Oxopropanoate + CoA + NADP+ <=> Acetyl-CoA + CO2 + NADPH + H+ (R00706, EC 1.2.1.18). Catalysed by malonate-semialdehyde dehydrogenase (acetylating) / methylmalonate-semialdehyde dehydrogenase: QEO92_01785.
- 3-Oxopropanoate <=> beta-Alanine. L-Alanine + 3-Oxopropanoate <=> Pyruvate + beta-Alanine (R00907, EC 2.6.1.18). Catalysed by beta-alanine--pyruvate transaminase: QEO92_12890, QEO92_14665.
- beta-Alanine => Pantothenate. ATP + (R)-Pantoate + beta-Alanine <=> AMP + Diphosphate + Pantothenate (R02473, EC 6.3.2.1). Catalysed by pantoate--beta-alanine ligase: panC (QEO92_27630).
- Malonyl-CoA => Acetyl-CoA. Malonyl-CoA <=> Acetyl-CoA + CO2 (R00233, EC 4.1.1.9). Catalysed by malonyl-CoA decarboxylase: QEO92_24345.
- 3-Aminopropanal => beta-Alanine. 3-Aminopropanal + NAD+ + H2O <=> beta-Alanine + NADH + H+ (R00904, EC 1.2.1.3). Catalysed by aldehyde dehydrogenase (NAD+): QEO92_16095, QEO92_20010, QEO92_27485.
- 4-Aminobutyraldehyde => 4-Aminobutanoate. 4-Aminobutyraldehyde + NAD+ + H2O <=> 4-Aminobutanoate + NADH + H+ (R02549, EC 1.2.1.3). Catalysed by aldehyde dehydrogenase (NAD+): QEO92_16095, QEO92_20010, QEO92_27485.

Compounds on the reference map, across all species:
Acetyl-CoA; L-Aspartate; Malonyl-CoA; beta-Alanine; Propanoyl-CoA; Uracil; L-Histidine; 3-Oxopropanoate; Spermidine; 4-Aminobutanoate; Malonate; Carnosine; 5,6-Dihydrouracil; 4-Aminobutyraldehyde; Spermine; Propynoate; Pantothenate; Propenoyl-CoA; 1,3-Diaminopropane; 3-Hydroxypropanoate; N-Acetyl-beta-alanine; beta-Alanyl-N(pi)-methyl-L-histidine; beta-Alanyl-CoA; 3-Ureidopropionate; D-4'-Phosphopantothenate; Quinolinate; beta-Alanyl-L-arginine; beta-Alanyl-L-lysine; 3-Aminopropanal; 3-Hydroxypropionyl-CoA; beta-Nitropropanoate; 3-Aminopropiononitrile

Modules complete in this genome:
- Pyrimidine degradation, uracil => beta-alanine, thymine => 3-aminoisobutanoate (M00046)

Related pathways:
- Fatty acid biosynthesis; Pyrimidine metabolism; Alanine, aspartate and glutamate metabolism; Arginine and proline metabolism; Cyanoamino acid metabolism; Propanoate metabolism; Pantothenate and CoA biosynthesis
